2-deoxy-D-ribose 1-phosphate degradation in Mycoplasmopsis columbinasalis

Class: Carbohydrate degradation. Proteins placed by automatic annotation (unreviewed entries).

Sub-pathway: D-glyceraldehyde 3-phosphate and acetaldehyde from 2-deoxy-alpha-D-ribose 1-phosphate
Step 2 of 2: deoxyribose-phosphate aldolase (EC 4.1.2.4). Genes: deoC (NCTC10184_00021, A0A449B9F0)
  2-deoxy-D-ribose 5-phosphate = D-glyceraldehyde 3-phosphate + acetaldehyde [RHEA:12821]
